mTOR signaling pathway - Pectinophora gossypiella (pink bollworm)
KEGG pathway pgw04150
Organism: Pectinophora gossypiella (pink bollworm) (Eukaryotes > Animals > Insects > Lepidoptera)
Genes are placed on KEGG's reference pathway by orthology. The organism may not use every step.
Class: Environmental Information Processing > Signal transduction

The mammalian (mechanistic) target of rapamycin (mTOR) is a highly conserved serine/threonine protein kinase, which exists in two complexes termed mTOR complex 1 (mTORC1) and 2 (mTORC2). mTORC1 contains mTOR, Raptor, PRAS40, Deptor, mLST8, Tel2 and Tti1. mTORC1 is activated by the presence of growth factors, amino acids, energy status, stress and oxygen levels to regulate several biological processes, including lipid metabolism, autophagy, protein synthesis and ribosome biogenesis. On the other hand, mTORC2, which consists of mTOR, mSin1, Rictor, Protor, Deptor, mLST8, Tel2 and Tti1, responds to growth factors and controls cytoskeletal organization, metabolism and survival.

Interactions and regulation (reference wiring, genes placed by orthology):
  Key: -> activation, -| inhibition, => induced expression, =| repressed expression, --- binding, -+- dissociation, ..> indirect effect, -/- lost interaction, ... state change.
  mnd/JhI-21/126379911 [SLC7A5] --- CD98hc

Genes:
  mnd (126369486): large neutral amino acids transporter small subunit 1 [K13780]
  JhI-21 (126369512): large neutral amino acids transporter small subunit 2 [K13780]
  126379911: Y+L amino acid transporter 2-like [K13780]
  CD98hc (126374862): uncharacterized protein LOC126374862 [K06519]
  126373806: sodium-coupled neutral amino acid transporter 9 homolog [K14995]
  126373055: V-type proton ATPase catalytic subunit A-like [K02145; EC 7.1.2.2]
  126373265: V-type proton ATPase catalytic subunit
  Vha55 (126377086): V-type proton ATPase subunit [K02147]
  Vha44 (126377572): V-type proton ATPase subunit [K02148]
